A KEGG organism pathway
Organism: Sulfurimonas sp. CVO (Prokaryotes > Bacteria > Campylobacterota > Sulfurimonas)
Projected from a reference pathway through KEGG orthologs, so not all of it need apply to this organism.

Reaction sequence 1
1) GDP-mannose => GDP-4-dehydro-6-deoxy-D-mannose. GDP-mannose <=> GDP-4-dehydro-6-deoxy-D-mannose + H2O (R00888, EC 4.2.1.47). Catalysed by GDPmannose 4,6-dehydratase: gmd (CVO_08570).
2) GDP-4-dehydro-6-deoxy-D-mannose => GDP-L-fucose. GDP-L-fucose + NADP+ <=> GDP-4-dehydro-6-deoxy-D-mannose + NADPH + H+ (R05692, EC 1.1.1.271). Catalysed by GDP-L-fucose synthase: CVO_08565.

Reaction sequence 2 (genes listed for only part of it)
1) D-Mannose => D-Mannose 6-phosphate. Reaction R01326. No gene is listed for this step.
2) D-Mannose 6-phosphate <=> D-Mannose 1-phosphate (R01818, EC 5.4.2.8). Catalysed by phosphomannomutase / phosphoglucomutase: CVO_06785; mannose-1-phosphate guanylyltransferase / phosphomannomutase: CVO_04155.
3) D-Mannose 1-phosphate => GDP-mannose. GTP + D-Mannose 1-phosphate <=> Diphosphate + GDP-mannose (R00885, EC 2.7.7.13). Catalysed by mannose-1-phosphate guanylyltransferase / phosphomannomutase: CVO_04155.

Further reactions
* D-Fructose 6-phosphate => D-Fructose 1,6-bisphosphate. ATP + D-Fructose 6-phosphate <=> ADP + D-Fructose 1,6-bisphosphate (R00756, EC 2.7.1.11). Catalysed by 6-phosphofructokinase 1: CVO_07095.
* D-Fructose 1,6-bisphosphate => D-Fructose 6-phosphate. D-Fructose 1,6-bisphosphate + H2O <=> D-Fructose 6-phosphate + Orthophosphate (R00762, EC 3.1.3.11). Catalysed by fructose-1,6-bisphosphatase I: CVO_04520.
* D-Fructose 1,6-bisphosphate <=> D-Glyceraldehyde 3-phosphate. D-Fructose 1,6-bisphosphate <=> Glycerone phosphate + D-Glyceraldehyde 3-phosphate (R01068, EC 4.1.2.13). Catalysed by fructose-bisphosphate aldolase, class II: CVO_07240.
* D-Glyceraldehyde 3-phosphate <=> Glycerone phosphate (R01015, EC 5.3.1.1). Catalysed by triosephosphate isomerase (TIM): CVO_01575.
* D-Fructose 1-phosphate <=> Glycerone phosphate + D-Glyceraldehyde (R02568, EC 4.1.2.13). Catalysed by fructose-bisphosphate aldolase, class II: CVO_07240.
* L-Fuculose 1-phosphate => (S)-Lactaldehyde + Glycerone phosphate. L-Fuculose 1-phosphate <=> Glycerone phosphate + (S)-Lactaldehyde (R02262, EC 4.1.2.17). Catalysed by L-fuculose-phosphate aldolase: CVO_03470.
* D-Allose 6-phosphate <=> D-Allulose 6-phosphate (R09030, EC 5.3.1.6). Catalysed by ribose 5-phosphate isomerase B: rpiB (CVO_04275).

Name of this pathway: Fructose and mannose metabolism - Sulfurimonas sp. CVO
KEGG pathway sulc00051
Class: Metabolism > Carbohydrate metabolism

Modules complete in this genome
* GDP-L-Fuc biosynthesis, GDP-Man => GDP-L-Fuc (M01016)
